Glycerolipid metabolism in Panthera leo

Class: Lipid metabolism. Proteins placed by automatic annotation (unreviewed entries).

Member: diacylglycerol kinase (ATP) (EC 2.7.1.107). Genes: DGKD (A0A8C8XJL9), DGKH (A0A8C8XLH9), ENSPLOG00000017174.1 (A0A8C8XR40)
  a 1,2-diacyl-sn-glycerol + ATP = a 1,2-diacyl-sn-glycero-3-phosphate + ADP + H(+) [RHEA:10272]
  1,2-di-(9Z-octadecenoyl)-sn-glycerol + ATP = 1,2-di-(9Z-octadecenoyl)-sn-glycero-3-phosphate + ADP + H(+) [RHEA:40327]
Member: diacylglycerol kinase (ATP) (EC 2.7.1.107); acylglycerol kinase (EC 2.7.1.94); ceramide kinase (EC 2.7.1.138). Genes: AGK (A0A8C8WWG6)
  a 1,2-diacyl-sn-glycerol + ATP = a 1,2-diacyl-sn-glycero-3-phosphate + ADP + H(+) [RHEA:10272]
  1,2-di-(9Z-octadecenoyl)-sn-glycerol + ATP = 1,2-di-(9Z-octadecenoyl)-sn-glycero-3-phosphate + ADP + H(+) [RHEA:40327]
  a monoacylglycerol + ATP = a monoacyl-sn-glycero-3-phosphate + ADP + H(+) [RHEA:19293]
  a 1-acyl-sn-glycerol + ATP = a 1-acyl-sn-glycero-3-phosphate + ADP + H(+) [RHEA:33747]
  1-(5Z,8Z,11Z,14Z-eicosatetraenoyl)-sn-glycerol + ATP = 1-(5Z,8Z,11Z,14Z-eicosatetraenoyl)-sn-glycero-3-phosphate + ADP + H(+) [RHEA:43328]
  1-(9Z-octadecenoyl)-sn-glycerol + ATP = 1-(9Z-octadecenoyl)-sn-glycero-3-phosphate + ADP + H(+) [RHEA:41079]
  1-hexadecanoyl-sn-glycerol + ATP = 1-hexadecanoyl-sn-glycero-3-phosphate + ADP + H(+) [RHEA:43308]
  N-(hexanoyl)sphing-4-enine + ATP = N-hexanoylsphing-4-enine 1-phosphate + ADP + H(+) [RHEA:43312]
  2-(5Z,8Z,11Z,14Z-eicosatetraenoyl)-glycerol + ATP = 2-(5Z,8Z,11Z,14Z-eicosatetraenoyl)-sn-glycero-3-phosphate + ADP + H(+) [RHEA:43316]
  a 2-acylglycerol + ATP = a 2-acyl-sn-glycerol 3-phosphate + ADP + H(+) [RHEA:39847]
  an N-acylsphing-4-enine + ATP = an N-acylsphing-4-enine 1-phosphate + ADP + H(+) [RHEA:17929]
Member: diacylglycerol kinase (ATP) (EC 2.7.1.107). Genes: DGKI (A0A8C8Y8K3)
  a 1,2-diacyl-sn-glycerol + ATP = a 1,2-diacyl-sn-glycero-3-phosphate + ADP + H(+) [RHEA:10272]
  1,2-di-(9Z-octadecenoyl)-sn-glycerol + ATP = 1,2-di-(9Z-octadecenoyl)-sn-glycero-3-phosphate + ADP + H(+) [RHEA:40327]
  1-octadecanoyl-2-(5Z,8Z,11Z,14Z-eicosatetraenoyl)-sn-glycerol + ATP = 1-octadecanoyl-2-(5Z,8Z,11Z,14Z-eicosatetraenoyl)-sn-glycero-3-phosphate + ADP + H(+) [RHEA:40323]
Member: diacylglycerol kinase (ATP) (EC 2.7.1.107); alkylglycerol kinase (EC 2.7.1.93). Genes: ENSPLOG00000005591.1 (A0A8C8WQF4)
  a 1,2-diacyl-sn-glycerol + ATP = a 1,2-diacyl-sn-glycero-3-phosphate + ADP + H(+) [RHEA:10272]
  1,2-di-(9Z-octadecenoyl)-sn-glycerol + ATP = 1,2-di-(9Z-octadecenoyl)-sn-glycero-3-phosphate + ADP + H(+) [RHEA:40327]
  1-octadecanoyl-2-(5Z,8Z,11Z,14Z-eicosatetraenoyl)-sn-glycerol + ATP = 1-octadecanoyl-2-(5Z,8Z,11Z,14Z-eicosatetraenoyl)-sn-glycero-3-phosphate + ADP + H(+) [RHEA:40323]
  1-O-hexadecyl-2-acetyl-sn-glycerol + ATP = 1-O-hexadecyl-2-acetyl-sn-glycero-3-phosphate + ADP + H(+) [RHEA:41676]
  1-O-hexadecyl-sn-glycerol + ATP = 1-O-hexadecyl-sn-glycero-3-phosphate + ADP + H(+) [RHEA:41672]
  a 1-O-alkyl-sn-glycerol + ATP = a 1-O-alkyl-sn-glycero-3-phosphate + ADP + H(+) [RHEA:16937]
  1-O-alkyl-2-acyl-sn-glycerol + ATP = 1-O-alkyl-2-acyl-sn-glycero-3-phosphate + ADP + H(+) [RHEA:44072]
Member: diacylglycerol kinase (ATP) (EC 2.7.1.107). Genes: ENSPLOG00000005199.1 (A0A8C8WS43)
  a 1,2-diacyl-sn-glycerol + ATP = a 1,2-diacyl-sn-glycero-3-phosphate + ADP + H(+) [RHEA:10272]
  1,2-di-(9Z-octadecenoyl)-sn-glycerol + ATP = 1,2-di-(9Z-octadecenoyl)-sn-glycero-3-phosphate + ADP + H(+) [RHEA:40327]
  1-octadecanoyl-2-(5Z,8Z,11Z,14Z-eicosatetraenoyl)-sn-glycerol + ATP = 1-octadecanoyl-2-(5Z,8Z,11Z,14Z-eicosatetraenoyl)-sn-glycero-3-phosphate + ADP + H(+) [RHEA:40323]
  1,2-didecanoyl-sn-glycerol + ATP = 1,2-didecanoyl-sn-glycero-3-phosphate + ADP + H(+) [RHEA:43428]
Member: diacylglycerol kinase (ATP) (EC 2.7.1.107). Genes: ENSPLOG00000005199.1 (A0A8C8WPG8)
  a 1,2-diacyl-sn-glycerol + ATP = a 1,2-diacyl-sn-glycero-3-phosphate + ADP + H(+) [RHEA:10272]
  1,2-di-(9Z-octadecenoyl)-sn-glycerol + ATP = 1,2-di-(9Z-octadecenoyl)-sn-glycero-3-phosphate + ADP + H(+) [RHEA:40327]
  1-octadecanoyl-2-(5Z,8Z,11Z,14Z-eicosatetraenoyl)-sn-glycerol + ATP = 1-octadecanoyl-2-(5Z,8Z,11Z,14Z-eicosatetraenoyl)-sn-glycero-3-phosphate + ADP + H(+) [RHEA:40323]
  1,2-didecanoyl-sn-glycerol + ATP = 1,2-didecanoyl-sn-glycero-3-phosphate + ADP + H(+) [RHEA:43428]
  1-octadecanoyl-2-(9Z,12Z)-octadecadienoyl-sn-glycerol + ATP = 1-octadecanoyl-2-(9Z,12Z-octadecadienoyl)-sn-glycero-3-phosphate + ADP + H(+) [RHEA:40339]
Member: diacylglycerol kinase (ATP) (EC 2.7.1.107); alkylglycerol kinase (EC 2.7.1.93). Genes: ENSPLOG00000007363.1 (A0A8C8WVS2)
  a 1,2-diacyl-sn-glycerol + ATP = a 1,2-diacyl-sn-glycero-3-phosphate + ADP + H(+) [RHEA:10272]
  1,2-di-(9Z-octadecenoyl)-sn-glycerol + ATP = 1,2-di-(9Z-octadecenoyl)-sn-glycero-3-phosphate + ADP + H(+) [RHEA:40327]
  1-octadecanoyl-2-(5Z,8Z,11Z,14Z-eicosatetraenoyl)-sn-glycerol + ATP = 1-octadecanoyl-2-(5Z,8Z,11Z,14Z-eicosatetraenoyl)-sn-glycero-3-phosphate + ADP + H(+) [RHEA:40323]
  1,2-didecanoyl-sn-glycerol + ATP = 1,2-didecanoyl-sn-glycero-3-phosphate + ADP + H(+) [RHEA:43428]
  1-O-hexadecyl-sn-glycerol + ATP = 1-O-hexadecyl-sn-glycero-3-phosphate + ADP + H(+) [RHEA:41672]
  1-O-hexadecyl-2-acetyl-sn-glycerol + ATP = 1-O-hexadecyl-2-acetyl-sn-glycero-3-phosphate + ADP + H(+) [RHEA:41676]
  a 1-O-alkyl-sn-glycerol + ATP = a 1-O-alkyl-sn-glycero-3-phosphate + ADP + H(+) [RHEA:16937]
  1-O-alkyl-2-acyl-sn-glycerol + ATP = 1-O-alkyl-2-acyl-sn-glycero-3-phosphate + ADP + H(+) [RHEA:44072]
  1-O-hexadecyl-2-(9Z-octadecenoyl)-sn-glycerol + ATP = 1-O-hexadecyl-2-(9Z-octadecenoyl)-sn-glycero-3-phosphate + ADP + H(+) [RHEA:40407]
  1-O-hexadecyl-2-(5Z,8Z,11Z,14Z-eicosatetraenoyl)-sn-glycerol + ATP = 1-O-hexadecyl-2-(5Z,8Z,11Z,14Z-eicosatetraenoyl)-sn-glycero-3-phosphate + ADP + H(+) [RHEA:40403]
  1-hexadecanoyl-2-(9Z-octadecenoyl)-sn-glycerol + ATP = 1-hexadecanoyl-2-(9Z-octadecenoyl)-sn-glycero-3-phosphate + ADP + H(+) [RHEA:43416]
  2-(9Z-octadecenoyl)-glycerol + ATP = 2-(9Z-octadecenoyl)-sn-glycero-3-phosphate + ADP + H(+) [RHEA:63328]
  1,2-dihexadecanoyl-sn-glycerol + ATP = 1,2-dihexadecanoyl-sn-glycero-3-phosphate + ADP + H(+) [RHEA:63324]
Member: diacylglycerol kinase (ATP) (EC 2.7.1.107); alkylglycerol kinase (EC 2.7.1.93). Genes: ENSPLOG00000005116.1 (A0A8C8WRL3)
  a 1,2-diacyl-sn-glycerol + ATP = a 1,2-diacyl-sn-glycero-3-phosphate + ADP + H(+) [RHEA:10272]
  1,2-di-(9Z-octadecenoyl)-sn-glycerol + ATP = 1,2-di-(9Z-octadecenoyl)-sn-glycero-3-phosphate + ADP + H(+) [RHEA:40327]
  1-octadecanoyl-2-(5Z,8Z,11Z,14Z-eicosatetraenoyl)-sn-glycerol + ATP = 1-octadecanoyl-2-(5Z,8Z,11Z,14Z-eicosatetraenoyl)-sn-glycero-3-phosphate + ADP + H(+) [RHEA:40323]
  1,2-didecanoyl-sn-glycerol + ATP = 1,2-didecanoyl-sn-glycero-3-phosphate + ADP + H(+) [RHEA:43428]
  1-O-hexadecyl-2-acetyl-sn-glycerol + ATP = 1-O-hexadecyl-2-acetyl-sn-glycero-3-phosphate + ADP + H(+) [RHEA:41676]
  1-O-alkyl-2-acyl-sn-glycerol + ATP = 1-O-alkyl-2-acyl-sn-glycero-3-phosphate + ADP + H(+) [RHEA:44072]
  a 1-O-alkyl-sn-glycerol + ATP = a 1-O-alkyl-sn-glycero-3-phosphate + ADP + H(+) [RHEA:16937]
  1-O-hexadecyl-sn-glycerol + ATP = 1-O-hexadecyl-sn-glycero-3-phosphate + ADP + H(+) [RHEA:41672]
  1-O-hexadecyl-2-(9Z-octadecenoyl)-sn-glycerol + ATP = 1-O-hexadecyl-2-(9Z-octadecenoyl)-sn-glycero-3-phosphate + ADP + H(+) [RHEA:40407]
  1-O-hexadecyl-2-(5Z,8Z,11Z,14Z-eicosatetraenoyl)-sn-glycerol + ATP = 1-O-hexadecyl-2-(5Z,8Z,11Z,14Z-eicosatetraenoyl)-sn-glycero-3-phosphate + ADP + H(+) [RHEA:40403]
  1-hexadecanoyl-2-(9Z-octadecenoyl)-sn-glycerol + ATP = 1-hexadecanoyl-2-(9Z-octadecenoyl)-sn-glycero-3-phosphate + ADP + H(+) [RHEA:43416]
  1-eicosanoyl-2-(5Z,8Z,11Z,14Z)-eicosatetraenoyl-sn-glycerol + ATP = 1-eicosanoyl-2-(5Z,8Z,11Z,14Z)-eicosatetraenoyl-sn-glycero-3-phosphate + ADP + H(+) [RHEA:40331]
  1,2-di-(5Z,8Z,11Z,14Z)-eicosatetraenoyl-sn-glycerol + ATP = 1,2-di-(5Z,8Z,11Z,14Z)-eicosatetraenoyl-sn-glycero-3-phosphate + ADP + H(+) [RHEA:40351]
  1-hexadecanoyl-2-(5Z,8Z,11Z,14Z-eicosatetraenoyl)-sn-glycerol + ATP = 1-hexadecanoyl-2-(5Z,8Z,11Z,14Z-eicosatetraenoyl)-sn-glycero-3-phosphate + ADP + H(+) [RHEA:40335]
  1,2-ditetradecanoyl-sn-glycerol + ATP = 1,2-ditetradecanoyl-sn-glycero-3-phosphate + ADP + H(+) [RHEA:43444]
  1-(9Z-octadecenoyl)-2-hexadecanoyl-sn-glycerol + ATP = 1-(9Z)-octadecenoyl-2-hexadecanoyl-sn-glycero-3-phosphate + ADP + H(+) [RHEA:43420]
  1-octadecanoyl-2-(4Z,7Z,10Z,13Z,16Z,19Z-docosahexaenoyl)-sn-glycerol + ATP = 1-octadecanoyl-2-(4Z,7Z,10Z,13Z,16Z,19Z-docosahexaenoyl)-sn-glycero-3-phosphate + ADP + H(+) [RHEA:40359]
  1-octadecanoyl-2-(9Z-octadecenoyl)-sn-glycerol + ATP = 1-octadecanoyl-2-(9Z-octadecenoyl)-sn-glycero-3-phosphate + ADP + H(+) [RHEA:43424]
Member: diacylglycerol kinase (ATP) (EC 2.7.1.107). Genes: DGKE (A0A8C8XIW1)
  a 1,2-diacyl-sn-glycerol + ATP = a 1,2-diacyl-sn-glycero-3-phosphate + ADP + H(+) [RHEA:10272]
  1,2-di-(9Z-octadecenoyl)-sn-glycerol + ATP = 1,2-di-(9Z-octadecenoyl)-sn-glycero-3-phosphate + ADP + H(+) [RHEA:40327]
  1-octadecanoyl-2-(9Z,12Z)-octadecadienoyl-sn-glycerol + ATP = 1-octadecanoyl-2-(9Z,12Z-octadecadienoyl)-sn-glycero-3-phosphate + ADP + H(+) [RHEA:40339]
  1-hexadecanoyl-2-(5Z,8Z,11Z,14Z-eicosatetraenoyl)-sn-glycerol + ATP = 1-hexadecanoyl-2-(5Z,8Z,11Z,14Z-eicosatetraenoyl)-sn-glycero-3-phosphate + ADP + H(+) [RHEA:40335]
  1,2-di-(5Z,8Z,11Z,14Z)-eicosatetraenoyl-sn-glycerol + ATP = 1,2-di-(5Z,8Z,11Z,14Z)-eicosatetraenoyl-sn-glycero-3-phosphate + ADP + H(+) [RHEA:40351]
  1-eicosanoyl-2-(5Z,8Z,11Z,14Z)-eicosatetraenoyl-sn-glycerol + ATP = 1-eicosanoyl-2-(5Z,8Z,11Z,14Z)-eicosatetraenoyl-sn-glycero-3-phosphate + ADP + H(+) [RHEA:40331]
  1,2-di-(9Z,12Z-octadecadienoyl)-sn-glycerol + ATP = 1,2-di-(9Z,12Z-octadecadienoyl)-sn-glycero-3-phosphate + ADP + H(+) [RHEA:40355]
Member: diacylglycerol kinase (ATP) (EC 2.7.1.107); ceramide kinase (EC 2.7.1.138); acylglycerol kinase (EC 2.7.1.94). Genes: AGK (A0A8C8WY66)
  a 1,2-diacyl-sn-glycerol + ATP = a 1,2-diacyl-sn-glycero-3-phosphate + ADP + H(+) [RHEA:10272]
  1,2-di-(9Z-octadecenoyl)-sn-glycerol + ATP = 1,2-di-(9Z-octadecenoyl)-sn-glycero-3-phosphate + ADP + H(+) [RHEA:40327]
  1-hexadecanoyl-sn-glycerol + ATP = 1-hexadecanoyl-sn-glycero-3-phosphate + ADP + H(+) [RHEA:43308]
  N-(hexanoyl)sphing-4-enine + ATP = N-hexanoylsphing-4-enine 1-phosphate + ADP + H(+) [RHEA:43312]
  2-(5Z,8Z,11Z,14Z-eicosatetraenoyl)-glycerol + ATP = 2-(5Z,8Z,11Z,14Z-eicosatetraenoyl)-sn-glycero-3-phosphate + ADP + H(+) [RHEA:43316]
  1-(9Z-octadecenoyl)-sn-glycerol + ATP = 1-(9Z-octadecenoyl)-sn-glycero-3-phosphate + ADP + H(+) [RHEA:41079]
  an N-acylsphing-4-enine + ATP = an N-acylsphing-4-enine 1-phosphate + ADP + H(+) [RHEA:17929]
  a 2-acylglycerol + ATP = a 2-acyl-sn-glycerol 3-phosphate + ADP + H(+) [RHEA:39847]
  a monoacylglycerol + ATP = a monoacyl-sn-glycero-3-phosphate + ADP + H(+) [RHEA:19293]
  a 1-acyl-sn-glycerol + ATP = a 1-acyl-sn-glycero-3-phosphate + ADP + H(+) [RHEA:33747]
  1-(5Z,8Z,11Z,14Z-eicosatetraenoyl)-sn-glycerol + ATP = 1-(5Z,8Z,11Z,14Z-eicosatetraenoyl)-sn-glycero-3-phosphate + ADP + H(+) [RHEA:43328]
Member: retinol O-fatty-acyltransferase (EC 2.3.1.76); diacylglycerol O-acyltransferase (EC 2.3.1.20). Genes: DGAT1 (A0A8C8YDN6)
  1,3-di-(9Z-octadecenoyl)-glycerol + (9Z)-octadecenoyl-CoA = 1,2,3-tri-(9Z-octadecenoyl)-glycerol + CoA [RHEA:38435]
  1-O-(9Z-octadecyl)-3-(9Z-octadecenoyl)-glycerol + (9Z)-octadecenoyl-CoA = 1-O-(9Z-octadecenyl)-2,3-di-(9Z-octadecenoyl)glycerol + CoA [RHEA:55344]
  2,3-di-(9Z)-octadecenoyl-sn-glycerol + (9Z)-octadecenoyl-CoA = 1,2,3-tri-(9Z-octadecenoyl)-glycerol + CoA [RHEA:38439]
  1,2-di-(9Z-octadecenoyl)-glycerol + (9Z)-octadecenoate + H(+) = 1,2,3-tri-(9Z-octadecenoyl)-glycerol + H2O [RHEA:38379]
  all-trans-retinol + hexadecanoyl-CoA = all-trans-retinyl hexadecanoate + CoA [RHEA:38175]
  all-trans-retinol + an acyl-CoA = an all-trans-retinyl ester + CoA [RHEA:11488]
  1-octadecanoyl-2-(5Z,8Z,11Z,14Z-eicosatetraenoyl)-sn-glycerol + (9Z)-octadecenoyl-CoA = 1-octadecanoyl-2-(5Z,8Z,11Z,14Z)-eicosatetraenoyl-3-(9Z)-octadecenoyl-sn-glycerol + CoA [RHEA:38307]
  1-O-(9Z-octadecenyl)-glycerol + (9Z)-octadecenoyl-CoA = 1-O-(9Z-octadecyl)-3-(9Z-octadecenoyl)-glycerol + CoA [RHEA:55340]
  2-(9Z-octadecenoyl)-glycerol + (9Z)-octadecenoyl-CoA = 1,2-di-(9Z-octadecenoyl)-sn-glycerol + CoA [RHEA:37911]
  1-(9Z-octadecenoyl)-glycerol + (9Z)-octadecenoyl-CoA = 1,2-di-(9Z-octadecenoyl)-glycerol + CoA [RHEA:37915]
  hexadecan-1-ol + hexadecanoyl-CoA = hexadecyl hexadecanoate + CoA [RHEA:38167]
  1,2-di-(9Z-octadecenoyl)-sn-glycerol + (9Z)-octadecenoyl-CoA = 1,2,3-tri-(9Z-octadecenoyl)-glycerol + CoA [RHEA:38219]
  2-(9Z-octadecenoyl)-glycerol + hexadecanoyl-CoA = 1-hexadecanoyl-2-(9Z-octadecenoyl)-sn-glycerol + CoA [RHEA:38071]
  13-cis-retinol + hexadecanoyl-CoA = 13-cis-retinyl hexadecanoate + CoA [RHEA:55296]
  hexadecane-1,2-diol + 2 hexadecanoyl-CoA = 1,2-O,O-dihexadecanoyl-1,2-hexadecanediol + 2 CoA [RHEA:38211]
  an acyl-CoA + a 1,2-diacyl-sn-glycerol = a triacyl-sn-glycerol + CoA [RHEA:10868]
  1,2-di-(9Z-octadecenoyl)-sn-glycerol + hexadecanoyl-CoA = 1,2-di-(9Z)-octadecenoyl-3-hexadecanoyl-sn-glycerol + CoA [RHEA:38163]
  hexadecane-1,2-diol + hexadecanoyl-CoA = 2-hydroxyhexadecyl hexadecanoate + CoA [RHEA:38171]
Member: diacylglycerol kinase (ATP) (EC 2.7.1.107). Genes: DGKH (A0A8C9D6U0)
  1,2-di-(9Z-octadecenoyl)-sn-glycerol + ATP = 1,2-di-(9Z-octadecenoyl)-sn-glycero-3-phosphate + ADP + H(+) [RHEA:40327]
  a 1,2-diacyl-sn-glycerol + ATP = a 1,2-diacyl-sn-glycero-3-phosphate + ADP + H(+) [RHEA:10272]
Member: diacylglycerol kinase (ATP) (EC 2.7.1.107). Genes: DGKI (A0A8C8YAR3)
  1,2-di-(9Z-octadecenoyl)-sn-glycerol + ATP = 1,2-di-(9Z-octadecenoyl)-sn-glycero-3-phosphate + ADP + H(+) [RHEA:40327]
  a 1,2-diacyl-sn-glycerol + ATP = a 1,2-diacyl-sn-glycero-3-phosphate + ADP + H(+) [RHEA:10272]
  1-octadecanoyl-2-(5Z,8Z,11Z,14Z-eicosatetraenoyl)-sn-glycerol + ATP = 1-octadecanoyl-2-(5Z,8Z,11Z,14Z-eicosatetraenoyl)-sn-glycero-3-phosphate + ADP + H(+) [RHEA:40323]
Member: diacylglycerol kinase (ATP) (EC 2.7.1.107). Genes: DGKI (A0A8C8Y931)
  1,2-di-(9Z-octadecenoyl)-sn-glycerol + ATP = 1,2-di-(9Z-octadecenoyl)-sn-glycero-3-phosphate + ADP + H(+) [RHEA:40327]
  a 1,2-diacyl-sn-glycerol + ATP = a 1,2-diacyl-sn-glycero-3-phosphate + ADP + H(+) [RHEA:10272]
  1-octadecanoyl-2-(5Z,8Z,11Z,14Z-eicosatetraenoyl)-sn-glycerol + ATP = 1-octadecanoyl-2-(5Z,8Z,11Z,14Z-eicosatetraenoyl)-sn-glycero-3-phosphate + ADP + H(+) [RHEA:40323]
  1-octadecanoyl-2-(9Z,12Z)-octadecadienoyl-sn-glycerol + ATP = 1-octadecanoyl-2-(9Z,12Z-octadecadienoyl)-sn-glycero-3-phosphate + ADP + H(+) [RHEA:40339]
Member: diacylglycerol kinase (ATP) (EC 2.7.1.107); alkylglycerol kinase (EC 2.7.1.93). Genes: ENSPLOG00000007363.1 (A0A8C8WW98)
  1,2-di-(9Z-octadecenoyl)-sn-glycerol + ATP = 1,2-di-(9Z-octadecenoyl)-sn-glycero-3-phosphate + ADP + H(+) [RHEA:40327]
  a 1,2-diacyl-sn-glycerol + ATP = a 1,2-diacyl-sn-glycero-3-phosphate + ADP + H(+) [RHEA:10272]
  1-octadecanoyl-2-(5Z,8Z,11Z,14Z-eicosatetraenoyl)-sn-glycerol + ATP = 1-octadecanoyl-2-(5Z,8Z,11Z,14Z-eicosatetraenoyl)-sn-glycero-3-phosphate + ADP + H(+) [RHEA:40323]
  1,2-didecanoyl-sn-glycerol + ATP = 1,2-didecanoyl-sn-glycero-3-phosphate + ADP + H(+) [RHEA:43428]
  a 1-O-alkyl-sn-glycerol + ATP = a 1-O-alkyl-sn-glycero-3-phosphate + ADP + H(+) [RHEA:16937]
  1-O-hexadecyl-sn-glycerol + ATP = 1-O-hexadecyl-sn-glycero-3-phosphate + ADP + H(+) [RHEA:41672]
  1-O-alkyl-2-acyl-sn-glycerol + ATP = 1-O-alkyl-2-acyl-sn-glycero-3-phosphate + ADP + H(+) [RHEA:44072]
  1-O-hexadecyl-2-acetyl-sn-glycerol + ATP = 1-O-hexadecyl-2-acetyl-sn-glycero-3-phosphate + ADP + H(+) [RHEA:41676]
  1-O-hexadecyl-2-(5Z,8Z,11Z,14Z-eicosatetraenoyl)-sn-glycerol + ATP = 1-O-hexadecyl-2-(5Z,8Z,11Z,14Z-eicosatetraenoyl)-sn-glycero-3-phosphate + ADP + H(+) [RHEA:40403]
  1-hexadecanoyl-2-(9Z-octadecenoyl)-sn-glycerol + ATP = 1-hexadecanoyl-2-(9Z-octadecenoyl)-sn-glycero-3-phosphate + ADP + H(+) [RHEA:43416]
  1-O-hexadecyl-2-(9Z-octadecenoyl)-sn-glycerol + ATP = 1-O-hexadecyl-2-(9Z-octadecenoyl)-sn-glycero-3-phosphate + ADP + H(+) [RHEA:40407]
  2-(9Z-octadecenoyl)-glycerol + ATP = 2-(9Z-octadecenoyl)-sn-glycero-3-phosphate + ADP + H(+) [RHEA:63328]
  1,2-dihexadecanoyl-sn-glycerol + ATP = 1,2-dihexadecanoyl-sn-glycero-3-phosphate + ADP + H(+) [RHEA:63324]
Member: diacylglycerol kinase (ATP) (EC 2.7.1.107); alkylglycerol kinase (EC 2.7.1.93). Genes: ENSPLOG00000005116.1 (A0A8C8WPB4)
  1,2-di-(9Z-octadecenoyl)-sn-glycerol + ATP = 1,2-di-(9Z-octadecenoyl)-sn-glycero-3-phosphate + ADP + H(+) [RHEA:40327]
  a 1,2-diacyl-sn-glycerol + ATP = a 1,2-diacyl-sn-glycero-3-phosphate + ADP + H(+) [RHEA:10272]
  1-octadecanoyl-2-(5Z,8Z,11Z,14Z-eicosatetraenoyl)-sn-glycerol + ATP = 1-octadecanoyl-2-(5Z,8Z,11Z,14Z-eicosatetraenoyl)-sn-glycero-3-phosphate + ADP + H(+) [RHEA:40323]
  1,2-didecanoyl-sn-glycerol + ATP = 1,2-didecanoyl-sn-glycero-3-phosphate + ADP + H(+) [RHEA:43428]
  a 1-O-alkyl-sn-glycerol + ATP = a 1-O-alkyl-sn-glycero-3-phosphate + ADP + H(+) [RHEA:16937]
  1-O-hexadecyl-2-acetyl-sn-glycerol + ATP = 1-O-hexadecyl-2-acetyl-sn-glycero-3-phosphate + ADP + H(+) [RHEA:41676]
  1-O-hexadecyl-sn-glycerol + ATP = 1-O-hexadecyl-sn-glycero-3-phosphate + ADP + H(+) [RHEA:41672]
  1-O-alkyl-2-acyl-sn-glycerol + ATP = 1-O-alkyl-2-acyl-sn-glycero-3-phosphate + ADP + H(+) [RHEA:44072]
  1-O-hexadecyl-2-(9Z-octadecenoyl)-sn-glycerol + ATP = 1-O-hexadecyl-2-(9Z-octadecenoyl)-sn-glycero-3-phosphate + ADP + H(+) [RHEA:40407]
  1-O-hexadecyl-2-(5Z,8Z,11Z,14Z-eicosatetraenoyl)-sn-glycerol + ATP = 1-O-hexadecyl-2-(5Z,8Z,11Z,14Z-eicosatetraenoyl)-sn-glycero-3-phosphate + ADP + H(+) [RHEA:40403]
  1-hexadecanoyl-2-(9Z-octadecenoyl)-sn-glycerol + ATP = 1-hexadecanoyl-2-(9Z-octadecenoyl)-sn-glycero-3-phosphate + ADP + H(+) [RHEA:43416]
  1-hexadecanoyl-2-(5Z,8Z,11Z,14Z-eicosatetraenoyl)-sn-glycerol + ATP = 1-hexadecanoyl-2-(5Z,8Z,11Z,14Z-eicosatetraenoyl)-sn-glycero-3-phosphate + ADP + H(+) [RHEA:40335]
  1,2-di-(5Z,8Z,11Z,14Z)-eicosatetraenoyl-sn-glycerol + ATP = 1,2-di-(5Z,8Z,11Z,14Z)-eicosatetraenoyl-sn-glycero-3-phosphate + ADP + H(+) [RHEA:40351]
  1-eicosanoyl-2-(5Z,8Z,11Z,14Z)-eicosatetraenoyl-sn-glycerol + ATP = 1-eicosanoyl-2-(5Z,8Z,11Z,14Z)-eicosatetraenoyl-sn-glycero-3-phosphate + ADP + H(+) [RHEA:40331]
  1-octadecanoyl-2-(4Z,7Z,10Z,13Z,16Z,19Z-docosahexaenoyl)-sn-glycerol + ATP = 1-octadecanoyl-2-(4Z,7Z,10Z,13Z,16Z,19Z-docosahexaenoyl)-sn-glycero-3-phosphate + ADP + H(+) [RHEA:40359]
  1-octadecanoyl-2-(9Z-octadecenoyl)-sn-glycerol + ATP = 1-octadecanoyl-2-(9Z-octadecenoyl)-sn-glycero-3-phosphate + ADP + H(+) [RHEA:43424]
  1,2-ditetradecanoyl-sn-glycerol + ATP = 1,2-ditetradecanoyl-sn-glycero-3-phosphate + ADP + H(+) [RHEA:43444]
  1-(9Z-octadecenoyl)-2-hexadecanoyl-sn-glycerol + ATP = 1-(9Z)-octadecenoyl-2-hexadecanoyl-sn-glycero-3-phosphate + ADP + H(+) [RHEA:43420]
Member: diacylglycerol kinase (ATP) (EC 2.7.1.107); alkylglycerol kinase (EC 2.7.1.93). Genes: ENSPLOG00000005116.1 (A0A8C8WPC2)
  1,2-di-(9Z-octadecenoyl)-sn-glycerol + ATP = 1,2-di-(9Z-octadecenoyl)-sn-glycero-3-phosphate + ADP + H(+) [RHEA:40327]
  a 1,2-diacyl-sn-glycerol + ATP = a 1,2-diacyl-sn-glycero-3-phosphate + ADP + H(+) [RHEA:10272]
  1-octadecanoyl-2-(5Z,8Z,11Z,14Z-eicosatetraenoyl)-sn-glycerol + ATP = 1-octadecanoyl-2-(5Z,8Z,11Z,14Z-eicosatetraenoyl)-sn-glycero-3-phosphate + ADP + H(+) [RHEA:40323]
  1,2-didecanoyl-sn-glycerol + ATP = 1,2-didecanoyl-sn-glycero-3-phosphate + ADP + H(+) [RHEA:43428]
  a 1-O-alkyl-sn-glycerol + ATP = a 1-O-alkyl-sn-glycero-3-phosphate + ADP + H(+) [RHEA:16937]
  1-O-alkyl-2-acyl-sn-glycerol + ATP = 1-O-alkyl-2-acyl-sn-glycero-3-phosphate + ADP + H(+) [RHEA:44072]
  1-O-hexadecyl-2-acetyl-sn-glycerol + ATP = 1-O-hexadecyl-2-acetyl-sn-glycero-3-phosphate + ADP + H(+) [RHEA:41676]
  1-O-hexadecyl-sn-glycerol + ATP = 1-O-hexadecyl-sn-glycero-3-phosphate + ADP + H(+) [RHEA:41672]
  1-O-hexadecyl-2-(5Z,8Z,11Z,14Z-eicosatetraenoyl)-sn-glycerol + ATP = 1-O-hexadecyl-2-(5Z,8Z,11Z,14Z-eicosatetraenoyl)-sn-glycero-3-phosphate + ADP + H(+) [RHEA:40403]
  1-hexadecanoyl-2-(9Z-octadecenoyl)-sn-glycerol + ATP = 1-hexadecanoyl-2-(9Z-octadecenoyl)-sn-glycero-3-phosphate + ADP + H(+) [RHEA:43416]
  1-O-hexadecyl-2-(9Z-octadecenoyl)-sn-glycerol + ATP = 1-O-hexadecyl-2-(9Z-octadecenoyl)-sn-glycero-3-phosphate + ADP + H(+) [RHEA:40407]
  1-hexadecanoyl-2-(5Z,8Z,11Z,14Z-eicosatetraenoyl)-sn-glycerol + ATP = 1-hexadecanoyl-2-(5Z,8Z,11Z,14Z-eicosatetraenoyl)-sn-glycero-3-phosphate + ADP + H(+) [RHEA:40335]
  1,2-di-(5Z,8Z,11Z,14Z)-eicosatetraenoyl-sn-glycerol + ATP = 1,2-di-(5Z,8Z,11Z,14Z)-eicosatetraenoyl-sn-glycero-3-phosphate + ADP + H(+) [RHEA:40351]
  1-eicosanoyl-2-(5Z,8Z,11Z,14Z)-eicosatetraenoyl-sn-glycerol + ATP = 1-eicosanoyl-2-(5Z,8Z,11Z,14Z)-eicosatetraenoyl-sn-glycero-3-phosphate + ADP + H(+) [RHEA:40331]
  1-(9Z-octadecenoyl)-2-hexadecanoyl-sn-glycerol + ATP = 1-(9Z)-octadecenoyl-2-hexadecanoyl-sn-glycero-3-phosphate + ADP + H(+) [RHEA:43420]
  1-octadecanoyl-2-(9Z-octadecenoyl)-sn-glycerol + ATP = 1-octadecanoyl-2-(9Z-octadecenoyl)-sn-glycero-3-phosphate + ADP + H(+) [RHEA:43424]
  1-octadecanoyl-2-(4Z,7Z,10Z,13Z,16Z,19Z-docosahexaenoyl)-sn-glycerol + ATP = 1-octadecanoyl-2-(4Z,7Z,10Z,13Z,16Z,19Z-docosahexaenoyl)-sn-glycero-3-phosphate + ADP + H(+) [RHEA:40359]
  1,2-ditetradecanoyl-sn-glycerol + ATP = 1,2-ditetradecanoyl-sn-glycero-3-phosphate + ADP + H(+) [RHEA:43444]
Member: diacylglycerol kinase (ATP) (EC 2.7.1.107). Genes: DGKB (A0A8C8Y266)
  1,2-di-(9Z-octadecenoyl)-sn-glycerol + ATP = 1,2-di-(9Z-octadecenoyl)-sn-glycero-3-phosphate + ADP + H(+) [RHEA:40327]
  a 1,2-diacyl-sn-glycerol + ATP = a 1,2-diacyl-sn-glycero-3-phosphate + ADP + H(+) [RHEA:10272]
  1-octadecanoyl-2-(5Z,8Z,11Z,14Z-eicosatetraenoyl)-sn-glycerol + ATP = 1-octadecanoyl-2-(5Z,8Z,11Z,14Z-eicosatetraenoyl)-sn-glycero-3-phosphate + ADP + H(+) [RHEA:40323]
  1,2-didecanoyl-sn-glycerol + ATP = 1,2-didecanoyl-sn-glycero-3-phosphate + ADP + H(+) [RHEA:43428]
  1-octadecanoyl-2-(9Z,12Z)-octadecadienoyl-sn-glycerol + ATP = 1-octadecanoyl-2-(9Z,12Z-octadecadienoyl)-sn-glycero-3-phosphate + ADP + H(+) [RHEA:40339]
Member: diacylglycerol kinase (ATP) (EC 2.7.1.107); alkylglycerol kinase (EC 2.7.1.93). Genes: ENSPLOG00000005116.1 (A0A8C8WRW2)
  1,2-di-(9Z-octadecenoyl)-sn-glycerol + ATP = 1,2-di-(9Z-octadecenoyl)-sn-glycero-3-phosphate + ADP + H(+) [RHEA:40327]
  a 1,2-diacyl-sn-glycerol + ATP = a 1,2-diacyl-sn-glycero-3-phosphate + ADP + H(+) [RHEA:10272]
  1-octadecanoyl-2-(5Z,8Z,11Z,14Z-eicosatetraenoyl)-sn-glycerol + ATP = 1-octadecanoyl-2-(5Z,8Z,11Z,14Z-eicosatetraenoyl)-sn-glycero-3-phosphate + ADP + H(+) [RHEA:40323]
  1,2-didecanoyl-sn-glycerol + ATP = 1,2-didecanoyl-sn-glycero-3-phosphate + ADP + H(+) [RHEA:43428]
  1-O-hexadecyl-sn-glycerol + ATP = 1-O-hexadecyl-sn-glycero-3-phosphate + ADP + H(+) [RHEA:41672]
  a 1-O-alkyl-sn-glycerol + ATP = a 1-O-alkyl-sn-glycero-3-phosphate + ADP + H(+) [RHEA:16937]
  1-O-hexadecyl-2-acetyl-sn-glycerol + ATP = 1-O-hexadecyl-2-acetyl-sn-glycero-3-phosphate + ADP + H(+) [RHEA:41676]
  1-O-alkyl-2-acyl-sn-glycerol + ATP = 1-O-alkyl-2-acyl-sn-glycero-3-phosphate + ADP + H(+) [RHEA:44072]
  1-O-hexadecyl-2-(9Z-octadecenoyl)-sn-glycerol + ATP = 1-O-hexadecyl-2-(9Z-octadecenoyl)-sn-glycero-3-phosphate + ADP + H(+) [RHEA:40407]
  1-O-hexadecyl-2-(5Z,8Z,11Z,14Z-eicosatetraenoyl)-sn-glycerol + ATP = 1-O-hexadecyl-2-(5Z,8Z,11Z,14Z-eicosatetraenoyl)-sn-glycero-3-phosphate + ADP + H(+) [RHEA:40403]
  1-hexadecanoyl-2-(9Z-octadecenoyl)-sn-glycerol + ATP = 1-hexadecanoyl-2-(9Z-octadecenoyl)-sn-glycero-3-phosphate + ADP + H(+) [RHEA:43416]
  1,2-di-(5Z,8Z,11Z,14Z)-eicosatetraenoyl-sn-glycerol + ATP = 1,2-di-(5Z,8Z,11Z,14Z)-eicosatetraenoyl-sn-glycero-3-phosphate + ADP + H(+) [RHEA:40351]
  1-hexadecanoyl-2-(5Z,8Z,11Z,14Z-eicosatetraenoyl)-sn-glycerol + ATP = 1-hexadecanoyl-2-(5Z,8Z,11Z,14Z-eicosatetraenoyl)-sn-glycero-3-phosphate + ADP + H(+) [RHEA:40335]
  1-eicosanoyl-2-(5Z,8Z,11Z,14Z)-eicosatetraenoyl-sn-glycerol + ATP = 1-eicosanoyl-2-(5Z,8Z,11Z,14Z)-eicosatetraenoyl-sn-glycero-3-phosphate + ADP + H(+) [RHEA:40331]
  1-(9Z-octadecenoyl)-2-hexadecanoyl-sn-glycerol + ATP = 1-(9Z)-octadecenoyl-2-hexadecanoyl-sn-glycero-3-phosphate + ADP + H(+) [RHEA:43420]
  1,2-ditetradecanoyl-sn-glycerol + ATP = 1,2-ditetradecanoyl-sn-glycero-3-phosphate + ADP + H(+) [RHEA:43444]
  1-octadecanoyl-2-(4Z,7Z,10Z,13Z,16Z,19Z-docosahexaenoyl)-sn-glycerol + ATP = 1-octadecanoyl-2-(4Z,7Z,10Z,13Z,16Z,19Z-docosahexaenoyl)-sn-glycero-3-phosphate + ADP + H(+) [RHEA:40359]
  1-octadecanoyl-2-(9Z-octadecenoyl)-sn-glycerol + ATP = 1-octadecanoyl-2-(9Z-octadecenoyl)-sn-glycero-3-phosphate + ADP + H(+) [RHEA:43424]
Member: diacylglycerol kinase (ATP) (EC 2.7.1.107); alkylglycerol kinase (EC 2.7.1.93). Genes: ENSPLOG00000005116.1 (A0A8C8WQZ1)
  1,2-di-(9Z-octadecenoyl)-sn-glycerol + ATP = 1,2-di-(9Z-octadecenoyl)-sn-glycero-3-phosphate + ADP + H(+) [RHEA:40327]
  a 1,2-diacyl-sn-glycerol + ATP = a 1,2-diacyl-sn-glycero-3-phosphate + ADP + H(+) [RHEA:10272]
  1-octadecanoyl-2-(5Z,8Z,11Z,14Z-eicosatetraenoyl)-sn-glycerol + ATP = 1-octadecanoyl-2-(5Z,8Z,11Z,14Z-eicosatetraenoyl)-sn-glycero-3-phosphate + ADP + H(+) [RHEA:40323]
  1,2-didecanoyl-sn-glycerol + ATP = 1,2-didecanoyl-sn-glycero-3-phosphate + ADP + H(+) [RHEA:43428]
  1-O-hexadecyl-2-acetyl-sn-glycerol + ATP = 1-O-hexadecyl-2-acetyl-sn-glycero-3-phosphate + ADP + H(+) [RHEA:41676]
  1-O-alkyl-2-acyl-sn-glycerol + ATP = 1-O-alkyl-2-acyl-sn-glycero-3-phosphate + ADP + H(+) [RHEA:44072]
  a 1-O-alkyl-sn-glycerol + ATP = a 1-O-alkyl-sn-glycero-3-phosphate + ADP + H(+) [RHEA:16937]
  1-O-hexadecyl-sn-glycerol + ATP = 1-O-hexadecyl-sn-glycero-3-phosphate + ADP + H(+) [RHEA:41672]
  1-O-hexadecyl-2-(5Z,8Z,11Z,14Z-eicosatetraenoyl)-sn-glycerol + ATP = 1-O-hexadecyl-2-(5Z,8Z,11Z,14Z-eicosatetraenoyl)-sn-glycero-3-phosphate + ADP + H(+) [RHEA:40403]
  1-hexadecanoyl-2-(9Z-octadecenoyl)-sn-glycerol + ATP = 1-hexadecanoyl-2-(9Z-octadecenoyl)-sn-glycero-3-phosphate + ADP + H(+) [RHEA:43416]
  1-O-hexadecyl-2-(9Z-octadecenoyl)-sn-glycerol + ATP = 1-O-hexadecyl-2-(9Z-octadecenoyl)-sn-glycero-3-phosphate + ADP + H(+) [RHEA:40407]
  1,2-di-(5Z,8Z,11Z,14Z)-eicosatetraenoyl-sn-glycerol + ATP = 1,2-di-(5Z,8Z,11Z,14Z)-eicosatetraenoyl-sn-glycero-3-phosphate + ADP + H(+) [RHEA:40351]
  1-eicosanoyl-2-(5Z,8Z,11Z,14Z)-eicosatetraenoyl-sn-glycerol + ATP = 1-eicosanoyl-2-(5Z,8Z,11Z,14Z)-eicosatetraenoyl-sn-glycero-3-phosphate + ADP + H(+) [RHEA:40331]
  1-hexadecanoyl-2-(5Z,8Z,11Z,14Z-eicosatetraenoyl)-sn-glycerol + ATP = 1-hexadecanoyl-2-(5Z,8Z,11Z,14Z-eicosatetraenoyl)-sn-glycero-3-phosphate + ADP + H(+) [RHEA:40335]
  1-(9Z-octadecenoyl)-2-hexadecanoyl-sn-glycerol + ATP = 1-(9Z)-octadecenoyl-2-hexadecanoyl-sn-glycero-3-phosphate + ADP + H(+) [RHEA:43420]
  1,2-ditetradecanoyl-sn-glycerol + ATP = 1,2-ditetradecanoyl-sn-glycero-3-phosphate + ADP + H(+) [RHEA:43444]
  1-octadecanoyl-2-(4Z,7Z,10Z,13Z,16Z,19Z-docosahexaenoyl)-sn-glycerol + ATP = 1-octadecanoyl-2-(4Z,7Z,10Z,13Z,16Z,19Z-docosahexaenoyl)-sn-glycero-3-phosphate + ADP + H(+) [RHEA:40359]
  1-octadecanoyl-2-(9Z-octadecenoyl)-sn-glycerol + ATP = 1-octadecanoyl-2-(9Z-octadecenoyl)-sn-glycero-3-phosphate + ADP + H(+) [RHEA:43424]
